Spermidine biosynthesis in Nocardia asteroides NBRC 15531

Class: Amine and polyamine biosynthesis. Proteins placed by automatic annotation (unreviewed entries).

Sub-pathway: spermidine from putrescine
Step 1 of 1: spermidine synthase (EC 2.5.1.16). Genes: speE (NCAST_24_00580, U5E4S1), speE (NCAST_32_03270, U5EL62)
  S-adenosyl 3-(methylsulfanyl)propylamine + putrescine = S-methyl-5'-thioadenosine + spermidine + H(+) [RHEA:12721]
